(R)-mevalonate biosynthesis in Dicaeum eximium

Class: Metabolic intermediate biosynthesis. Proteins placed by automatic annotation (unreviewed entries).

Sub-pathway: (R)-mevalonate from acetyl-CoA
Step 2 of 3: hydroxymethylglutaryl-CoA synthase (EC 2.3.3.10). Genes: Hmgcs1 (DICEXI_R09934, A0A7K9JHV9), Hmgcs2 (DICEXI_R04088, A0A7K9KMM0)
  acetoacetyl-CoA + acetyl-CoA + H2O = (3S)-3-hydroxy-3-methylglutaryl-CoA + CoA + H(+) [RHEA:10188]
Step 3 of 3: hydroxymethylglutaryl-CoA reductase (NADPH) (EC 1.1.1.34). Genes: Hmgcr (DICEXI_R14664, A0A7K9K1G8)
  (R)-mevalonate + 2 NADP(+) + CoA = (3S)-3-hydroxy-3-methylglutaryl-CoA + 2 NADPH + 2 H(+) [RHEA:15989]
